MapMan bin: Cell wall organisation > hemicellulose > xyloglucan > biosynthesis > galactosyltransferase (XLT2)
Species: Miscanthus sinensis
Database: MapMan bin assignment (PLAZA 5.0)
Identifier: 21.2.1.1.6
Parent bin: Cell wall organisation > hemicellulose > xyloglucan > biosynthesis

Genes assigned to this bin (4):
Misin12G198100, Misin12G198000, Misin11G191100, Misin11G191000
